EMBL GEMs Brachybacterium nesterenkovii CIP104813: Pentose phosphate pathway
Organism: Brachybacterium nesterenkovii CIP104813
10 reactions and 9 genes.
The model file names no subsystems; reactions are grouped by the subsystem or pathway that their identifiers have in BiGG, VMH, KEGG or MetaCyc, so a group may be only a fragment of its pathway.

1. Glucose 6-phosphate dehydrogenase, EC 1.1.1.49
   D-Glucose 6-phosphate + NADP+ ⇌ 6-phospho-D-glucono-1,5-lactone + H+ + NADPH  (cytosol)
   Genes: WP_087104858.1

2. 6-phosphogluconolactonase, EC 3.1.1.31
   6-phospho-D-glucono-1,5-lactone + H2O → 6-Phospho-D-gluconate + H+  (cytosol)
   Genes: WP_087104857.1

3. Phosphogluconate dehydrogenase, EC 1.1.1.44
   6-Phospho-D-gluconate + NADP+ → CO2 + NADPH + D-Ribulose 5-phosphate  (cytosol)
   Genes: WP_087104198.1

4. Ribulose 5-phosphate 3-epimerase, EC 5.1.3.1
   D-Ribulose 5-phosphate ⇌ D-Xylulose 5-phosphate  (cytosol)
   Genes: WP_087102455.1

5. Transketolase, EC 2.2.1.1
   Alpha-D-Ribose 5-phosphate + D-Xylulose 5-phosphate ⇌ Glyceraldehyde 3-phosphate + Sedoheptulose 7-phosphate  (cytosol)
   Genes: WP_087104860.1

6. Transaldolase, EC 2.2.1.2
   Glyceraldehyde 3-phosphate + Sedoheptulose 7-phosphate ⇌ D-Erythrose 4-phosphate + D-Fructose 6-phosphate  (cytosol)
   Genes: WP_087104859.1

7. Sedoheptulose 1,7-bisphosphate D-glyceraldehyde-3-phosphate-lyase, EC 4.1.2.13
   Sedoheptulose 1,7-bisphosphate ⇌ Dihydroxyacetone phosphate + D-Erythrose 4-phosphate  (cytosol)

8. Transketolase, EC 2.2.1.1
   D-Erythrose 4-phosphate + D-Xylulose 5-phosphate ⇌ D-Fructose 6-phosphate + Glyceraldehyde 3-phosphate  (cytosol)
   Genes: WP_087104860.1

9. Phosphofructokinase (s7p), EC 2.7.1.11
   ATP + Sedoheptulose 7-phosphate → ADP + H+ + Sedoheptulose 1,7-bisphosphate  (cytosol)
   Genes: WP_087104580.1

10. Ribose-5-phosphate isomerase, EC 5.3.1.6
   Alpha-D-Ribose 5-phosphate ⇌ D-Ribulose 5-phosphate  (cytosol)
   Genes: WP_087102932.1 or WP_087105002.1